Organism: Allium sativum
Source: MapMan bin assignment (PLAZA 5.0)

Genes assigned to this bin (2):
- Asa1G03776
- Asa1G03783

MapMan bin: RNA processing > organelle machinery > RNA modification > C-to-U RNA editing > PPR-type RNA editing factor activities > RNA editing factor (PGN)
Identifier: 16.11.3.3.4.64
Parent bin: RNA processing > organelle machinery > RNA modification > C-to-U RNA editing > PPR-type RNA editing factor activities
